MT-CO2: predicted functional interactions
Reactome functional interaction network. Organism: Homo sapiens.

- MT-CO2 has a predicted functional interaction (classifier score) with ATP5F1B (0.89), ATP5F1C (0.92), ATP5PB (0.89), CYC1 (0.94), MT-ATP6 (0.94), MT-ND4 (0.90), UQCRC1 (0.94), UQCRC2 (0.93), UQCRQ (0.94).